# Cyanoamino acid metabolism - Euhalothece natronophila
KEGG pathway enn00460
Organism: Euhalothece natronophila (Prokaryotes > Bacteria > Cyanobacteriota > Euhalothece)
Genes are placed on KEGG's reference pathway by orthology. The organism may not use every step.
Only part of this genome's gene assignments is listed here.
Class: Metabolism > Metabolism of other amino acids

Reactions:
Formamide => Ammonia. Formamide + H2O <=> Formate + Ammonia (R00524, EC 3.5.1.49). Catalysed by formamidase: FRE64_09030.
L-Asparagine => L-Aspartate. L-Asparagine + H2O <=> L-Aspartate + Ammonia (R00485, EC 3.5.1.1). Catalysed by L-asparaginase: FRE64_03920.
3-Cyano-L-alanine => gamma-Glutamyl-beta-cyanoalanine. 3-Cyano-L-alanine + L-Glutamate <=> gamma-Glutamyl-beta-cyanoalanine + H2O (R03970, EC 2.3.2.2). Catalysed by gamma-glutamyltranspeptidase / glutathione hydrolase: FRE64_00570.
3-Aminopropiononitrile => gamma-Glutamyl-beta-aminopropiononitrile. 3-Aminopropiononitrile + L-Glutamate <=> gamma-Glutamyl-beta-aminopropiononitrile + H2O (R03971, EC 2.3.2.2). Catalysed by gamma-glutamyltranspeptidase / glutathione hydrolase: FRE64_00570.
Dhurrin => (S)-4-Hydroxymandelonitrile. Dhurrin + H2O <=> (S)-4-Hydroxymandelonitrile + beta-D-Glucose (R10035, EC 3.2.1.21). Catalysed by beta-glucosidase: FRE64_12210.
Glycine <=> L-Serine. 5,10-Methylenetetrahydrofolate + Glycine + H2O <=> Tetrahydrofolate + L-Serine (R00945, EC 2.1.2.1). Catalysed by glycine hydroxymethyltransferase: FRE64_10515.
Prunasin => Mandelonitrile. Prunasin + H2O <=> Mandelonitrile + D-Glucose (R02558, EC 3.2.1.21). Catalysed by beta-glucosidase: FRE64_12210.
Amygdalin => Prunasin. Prunasin + D-Glucose <=> Amygdalin + H2O (R02985, EC 3.2.1.21). Catalysed by beta-glucosidase: FRE64_12210.
Lotaustralin => (2R)-2-Hydroxy-2-methylbutanenitrile. Lotaustralin + H2O <=> (2R)-2-Hydroxy-2-methylbutanenitrile + beta-D-Glucose (R10039, EC 3.2.1.21). Catalysed by beta-glucosidase: FRE64_12210.
Linamarin => Acetone cyanohydrin. Linamarin + H2O <=> Acetone cyanohydrin + beta-D-Glucose (R10040, EC 3.2.1.21). Catalysed by beta-glucosidase: FRE64_12210.
